One subsystem of EMBL GEMs Sinosporangium album CPCC 201354, a genome-scale metabolic model of Sinosporangium album CPCC 201354: 65 reactions and 63 genes.
The model file names no subsystems; reactions are grouped by the subsystem or pathway that their identifiers have in BiGG, VMH, KEGG or MetaCyc, so a group may be only a fragment of its pathway.

- H+ [extracellular space] + 2 Hydroxymethyl phenol [extracellular space] <=> H+ [cytosol] + 2 Hydroxymethyl phenol [cytosol]. 2  hydroxymethyl phenol transport inout via proton symport, no gene assigned.
- H+ [extracellular space] + 2-Phosphoglycolate [extracellular space] <=> 2-Phosphoglycolate [cytosol] + H+ [cytosol]. 2 Phosphoglycolate transport inout via proton symport, no gene assigned.
- Acetyl-cystine-bimane [cytosol] <=> Acetyl-cystine-bimane [extracellular space]. ACYSBMNt, no gene assigned.
- Phosphoenolpyruvate [cytosol] + Arbutin [extracellular space] => Arbutin 6-phosphate [cytosol] + Pyruvate [cytosol]. Arbutin transport via PEPPyr PTS, no gene assigned.
- L-Asparagine [extracellular space] + H+ [extracellular space] <=> L-Asparagine [cytosol] + H+ [cytosol]. L asparagine reversible transport via proton symport, encoded by WP_093170205.1.
- Bimane [cytosol] <=> Bimane [extracellular space]. BMNt, no gene assigned.
- R R 2 3 Butanediol [cytosol] <=> R R 2 3 Butanediol [extracellular space]. R R  butanediol transport, no gene assigned.
- ATP [cytosol] + H2O [cytosol] + Butanesulfonate [extracellular space] => ADP [cytosol] + H+ [cytosol] + Phosphate [cytosol] + Butanesulfonate [cytosol]. Butanesulfonate transport via ABC system, no gene assigned.
- ATP [cytosol] + Calcium [cytosol] + H2O [cytosol] => ADP [cytosol] + H+ [cytosol] + Phosphate [cytosol] + Calcium [extracellular space]. Calcium efflux  via ABC system (EC 3.6.3, 3.6.3.8), encoded by WP_093171582.1.
- Calcium [cytosol] + H+ [extracellular space] <=> H+ [cytosol] + Calcium [extracellular space]. Calcium transport inout via proton antiporter, no gene assigned.
- ATP [cytosol] + H2O [cytosol] + Choline [extracellular space] => ADP [cytosol] + Choline [cytosol] + H+ [cytosol] + Phosphate [cytosol]. Choline transport via ABC system, encoded by WP_093172609.1 and WP_093172611.1 and WP_093172709.1 and WP_093172711.1.
- H+ [cytosol] + 2 Chloride [extracellular space] <=> 2 Chloride [cytosol] + H+ [extracellular space]. Chloride transport via proton antiport (2:1) (periplasm), no gene assigned.
- Co2+ [cytosol] <=> Co2+ [extracellular space]. Cobalt (Co+2) transport via diffusion (extracellular to cytoplasm), encoded by WP_093168762.1 or WP_093172092.1.
- Cytosine [extracellular space] + H+ [extracellular space] => Cytosine [cytosol] + H+ [cytosol]. Cytosine transport in via proton symport, encoded by WP_093173007.1.
- H+ [extracellular space] + Diacetyl [cytosol] => H+ [cytosol] + Diacetyl [extracellular space]. Diacetyl transport out via proton antiport, no gene assigned.
- ATP [cytosol] + H2O [cytosol] + Ethanesulfonate [extracellular space] => ADP [cytosol] + H+ [cytosol] + Phosphate [cytosol] + Ethanesulfonate [cytosol]. Ethanesulfonate transport via ABC system, no gene assigned.
- ATP [cytosol] + H2O [cytosol] + Fe2+ [extracellular space] => ADP [cytosol] + Fe2+ [cytosol] + H+ [cytosol] + Phosphate [cytosol]. Iron (II) transport via ABC system, encoded by WP_093170834.1 and WP_093170835.1.
- ATP [cytosol] + H2O [cytosol] + Fe3+ [extracellular space] => ADP [cytosol] + Fe3+ [cytosol] + H+ [cytosol] + Phosphate [cytosol]. Iron (III) transport via ABC system (EC 3.6.3.30), encoded by (WP_093170834.1 and WP_093170835.1) or (WP_093170728.1 and WP_093170945.1 and WP_093175461.1) or (WP_093170728.1 and WP_093174110.1 and WP_093175461.1) or (WP_093170945.1 and WP_093174198.1 and WP_093175461.1) or (WP_093174110.1 and WP_093174198.1 and WP_093175461.1).
- Fumarate [extracellular space] + H+ [extracellular space] <=> Fumarate [cytosol] + H+ [cytosol]. Fumarate reversible transport via symport, encoded by WP_093172525.1.
- D-Galactose [extracellular space] + H+ [extracellular space] => D-Galactose [cytosol] + H+ [cytosol]. D galactose transport in via proton symport, encoded by WP_093170925.1.
- Phosphoenolpyruvate [cytosol] + Galactitol [extracellular space] => Galactitol 1-phosphate [cytosol] + Pyruvate [cytosol]. Galactitol transport via PEP:Pyr PTS, no gene assigned.
- D-Galacturonate [extracellular space] + H+ [extracellular space] <=> D-Galacturonate [cytosol] + H+ [cytosol]. D-galacturonate transport via proton symport, reversible, encoded by WP_093173229.1.
- ATP [cytosol] + H2O [cytosol] + D-Glucose [extracellular space] => ADP [cytosol] + D-Glucose [cytosol] + H+ [cytosol] + Phosphate [cytosol]. D-glucose transport via ABC system (EC 3.6.3.17), encoded by WP_093172517.1 and WP_093172519.1 and WP_093172522.1.
- D-Glucuronate [extracellular space] + H+ [extracellular space] <=> D-Glucuronate [cytosol] + H+ [cytosol]. D-glucuronate transport via proton symport, reversible, encoded by WP_093173229.1.
- ATP [cytosol] + H2O [cytosol] + L-Glutamate [extracellular space] => ADP [cytosol] + L-Glutamate [cytosol] + H+ [cytosol] + Phosphate [cytosol]. L-glutamate transport via ABC system (EC 3.6.3.21), encoded by WP_093167759.1 and WP_093172396.1.
- L-Glutamate [extracellular space] + H+ [extracellular space] <=> L-Glutamate [cytosol] + H+ [cytosol]. L glutamate transport via proton symport  reversible, encoded by WP_093167767.1.
- L-Glutamate [extracellular space] + Sodium [extracellular space] => L-Glutamate [cytosol] + Sodium [cytosol]. Na+/glutamate symport, encoded by WP_093167767.1.
- ATP [cytosol] + H2O [cytosol] + Glycine betaine [extracellular space] => ADP [cytosol] + Glycine betaine [cytosol] + H+ [cytosol] + Phosphate [cytosol]. Glycine betaine transport via ABC system, encoded by (WP_093169602.1 and WP_093169603.1 and WP_093169691.1) or (WP_093172609.1 and WP_093172611.1 and WP_093172709.1 and WP_093172711.1).
- Glycine betaine [extracellular space] + H+ [extracellular space] <=> Glycine betaine [cytosol] + H+ [cytosol]. Glycine betaine transport via proton symport, reversible, no gene assigned.
- H+ [periplasm] + Hexadecanoate (n-C16:0) [periplasm] => H+ [cytosol] + Hexadecanoate (n-C16:0) [cytosol]. Hexadecanoate transport via proton symport, encoded by WP_093173884.1.
- ATP [cytosol] + H2O [cytosol] + Hexanesulfonate [extracellular space] => ADP [cytosol] + H+ [cytosol] + Phosphate [cytosol] + Hexanesulfonate [cytosol]. Hexanesulfonate transport via ABC system, no gene assigned.
- H+ [extracellular space] + Hydroquinone [extracellular space] <=> H+ [cytosol] + Hydroquinone [cytosol]. Hydroquinone transport inout via proton symport, no gene assigned.
- H+ [extracellular space] + Myo-Inositol [extracellular space] <=> H+ [cytosol] + Myo-Inositol [cytosol]. Inositol transport in via proton symport, encoded by WP_093168201.1.
- ATP [cytosol] + H2O [cytosol] + Isethionate [extracellular space] => ADP [cytosol] + H+ [cytosol] + Phosphate [cytosol] + Isethionate [cytosol]. Isethionate transport via ABC system, no gene assigned.
- L-Lactate [cytosol] + H+ [extracellular space] => H+ [cytosol] + L-Lactate [extracellular space]. L LACt3, encoded by WP_093176200.1.
- L-Lysine [cytosol] + H+ [extracellular space] => H+ [cytosol] + L-Lysine [extracellular space]. L lysine transport out via proton antiport reversible, encoded by WP_093169304.1.
- H+ [extracellular space] + L-Malate [extracellular space] <=> H+ [cytosol] + L-Malate [cytosol]. L malate reversible transport via proton symport, encoded by WP_093172525.1.
- ATP [cytosol] + H2O [cytosol] + Maltose [extracellular space] => ADP [cytosol] + H+ [cytosol] + Maltose [cytosol] + Phosphate [cytosol]. Maltose transport via ABC system (EC 3.6.3.19), encoded by WP_093172517.1 and WP_093172519.1 and WP_093172522.1.
- ATP [cytosol] + H2O [cytosol] + Maltoheptaose [extracellular space] => ADP [cytosol] + H+ [cytosol] + Maltoheptaose [cytosol] + Phosphate [cytosol]. MALTHPabc, encoded by WP_093172517.1 and WP_093172519.1 and WP_093172522.1.
- Magnesium [extracellular space] => Magnesium [cytosol]. Magnesium transport in/out via permease (no H+), encoded by WP_093168762.1 or WP_093170441.1 or WP_093172092.1.
- H+ [extracellular space] + Mn2+ [extracellular space] => H+ [cytosol] + Mn2+ [cytosol]. Manganese transport in via proton symport, encoded by WP_093170874.1 or WP_093172953.1.
- Sodium [cytosol] + 2 H+ [extracellular space] => 2 H+ [cytosol] + Sodium [extracellular space]. Sodium proton antiporter (H:NA is 2), encoded by WP_093168877.1.
- H+ [extracellular space] + Nitrite [extracellular space] <=> H+ [cytosol] + Nitrite [cytosol]. Nitrite transport in via proton symport, reversible, no gene assigned.
- H+ [periplasm] + Undecaprenyl diphosphate galactose-rhamnose-mannose-abequose-acetyl [cytosol] => H+ [cytosol] + Undecaprenyl diphosphate galactose-rhamnose-mannose-abequose-acetyl [periplasm]. O-antigen unit (O5) translocase, no gene assigned.
- Undecaprenyl diphosphate galactose-rhamnose-mannose-abequose-acetyl [periplasm] => Undecaprenyl diphosphate galactose-rhamnose-mannose-abequose-acetyl [extracellular space]. O-antigen unit (O5) translocase, no gene assigned.
- Phthiocerol dimycocerosate A (Mtb) [cytosol] => Phthiocerol dimycocerosate A (Mtb) [extracellular space]. Pdima translocase, no gene assigned.
- ATP [cytosol] + H2O [cytosol] + Phosphate [extracellular space] => ADP [cytosol] + H+ [cytosol] + 2 Phosphate [cytosol]. Phosphate transport via ABC system (EC 3.6.3.27), encoded by WP_093173855.1.
- ATP [cytosol] + H2O [cytosol] + L-Proline [extracellular space] => ADP [cytosol] + H+ [cytosol] + Phosphate [cytosol] + L-Proline [cytosol]. L-proline transport via ABC system, encoded by (WP_093169602.1 and WP_093169603.1 and WP_093169691.1) or (WP_093172609.1 and WP_093172611.1 and WP_093172709.1 and WP_093172711.1).
- ATP [cytosol] + H2O [cytosol] + Putrescine [extracellular space] => ADP [cytosol] + H+ [cytosol] + Phosphate [cytosol] + Putrescine [cytosol]. Putrescine transport via ABC system (EC 3.6.3.31), encoded by WP_093169608.1 and WP_093169648.1 and WP_093169651.1 and WP_093169694.1.
- ATP [cytosol] + H2O [cytosol] + D-Ribose [extracellular space] => ADP [cytosol] + H+ [cytosol] + Phosphate [cytosol] + D-Ribose [cytosol]. D-ribose transport via ABC system (EC 3.6.3.17), encoded by WP_093172517.1 and WP_093172519.1 and WP_093172522.1.
- ATP [cytosol] + H2O [cytosol] + L-Serine [periplasm] => ADP [cytosol] + H+ [cytosol] + Phosphate [cytosol] + L-Serine [cytosol]. L-serine transport via ABC system (periplasm), encoded by WP_093170164.1 and WP_093170165.1 and WP_093170166.1 and WP_093170167.1 and WP_093170168.1.
- H+ [extracellular space] + Shikimate [extracellular space] <=> H+ [cytosol] + Shikimate [cytosol]. SKMt2, encoded by WP_093172040.1.
- H+ [extracellular space] + Sulfate [extracellular space] => H+ [cytosol] + Sulfate [cytosol]. Sulfate transport in via proton symport, encoded by WP_093175127.1.
- ATP [cytosol] + H2O [cytosol] + Spermidine [extracellular space] => ADP [cytosol] + H+ [cytosol] + Phosphate [cytosol] + Spermidine [cytosol]. Spermidine transport via ABC system (EC 3.6.3.31), encoded by WP_093169608.1 and WP_093169648.1 and WP_093169651.1 and WP_093169694.1.
- Sulfur [extracellular space] <=> Sulfur [cytosol]. Sulfur diffusion, spontaneous (no gene).
- ATP [cytosol] + H2O [cytosol] + Sulfoacetate [extracellular space] => ADP [cytosol] + H+ [cytosol] + Phosphate [cytosol] + Sulfoacetate [cytosol]. Sulfoacetate transport via ABC system, no gene assigned.
- ATP [cytosol] + H2O [cytosol] + Taurine [extracellular space] => ADP [cytosol] + H+ [cytosol] + Phosphate [cytosol] + Taurine [cytosol]. Taurine transport via ABC system (EC 3.6.3.36), encoded by WP_093170782.1 and WP_093170912.1 and WP_093174774.1.
- H+ [extracellular space] + L-Threonine [extracellular space] <=> H+ [cytosol] + L-Threonine [cytosol]. L threonine reversible transport via proton symport, encoded by WP_093167320.1.
- ATP [cytosol] + H2O [cytosol] + Trehalose [extracellular space] => ADP [cytosol] + H+ [cytosol] + Phosphate [cytosol] + Trehalose [cytosol]. Trehalose  transport via ABC system, encoded by WP_093172517.1 and WP_093172519.1 and WP_093172522.1.
- ATP [cytosol] + H2O [cytosol] + Cu2+ [extracellular space] => ADP [cytosol] + Cu2+ [cytosol] + H+ [cytosol] + Phosphate [cytosol]. Copper transport via ABC system (EC 3.6.3.4), encoded by WP_093169165.1.
- ATP [cytosol] + Cu2+ [cytosol] + H2O [cytosol] => ADP [cytosol] + H+ [cytosol] + Phosphate [cytosol] + Cu2+ [extracellular space]. Copper export via ATPase (EC 3.6.3.4), encoded by WP_093168633.1 or WP_093169165.1 or WP_093171512.1.
- ATP [cytosol] + H2O [cytosol] + Potassium [extracellular space] => ADP [cytosol] + H+ [cytosol] + Potassium [cytosol] + Phosphate [cytosol]. Potassium ABC transporter (EC 3.6.3.12), encoded by WP_093169351.1 and WP_093169353.1 and WP_093169355.1.
- Potassium [cytosol] + Sodium [extracellular space] => Sodium [cytosol] + Potassium [extracellular space]. NAKtr, encoded by WP_093172749.1.
- Zinc [cytosol] + H+ [extracellular space] + Potassium [extracellular space] => H+ [cytosol] + Potassium [cytosol] + Zinc [extracellular space]. Zinc transport out via antiport, encoded by WP_093167415.1.
- ATP [cytosol] + H2O [cytosol] + Zinc [extracellular space] => ADP [cytosol] + H+ [cytosol] + Phosphate [cytosol] + Zinc [cytosol]. Zinc transport via ABC system (EC 3.6.3.5), encoded by WP_093167896.1 and WP_093168173.1 and WP_093172781.1.

Genes: WP_093170205.1, WP_093171582.1, WP_093172609.1, WP_093172611.1, WP_093172709.1, WP_093172711.1, WP_093168762.1, WP_093172092.1, WP_093173007.1, WP_093169165.1, WP_093168633.1, WP_093171512.1, WP_093170834.1, WP_093170835.1, WP_093170728.1, WP_093170945.1, WP_093175461.1, WP_093174110.1, WP_093174198.1, WP_093172525.1, WP_093170925.1, WP_093173229.1, WP_093172517.1, WP_093172519.1, WP_093172522.1, WP_093167759.1, WP_093172396.1, WP_093167767.1, WP_093169602.1, WP_093169603.1, WP_093169691.1, WP_093173884.1, WP_093168201.1, WP_093169351.1, WP_093169353.1, WP_093169355.1, WP_093176200.1, WP_093169304.1, WP_093170441.1, WP_093170874.1, WP_093172953.1, WP_093172749.1, WP_093168877.1, WP_093173855.1, WP_093169608.1, WP_093169648.1, WP_093169651.1, WP_093169694.1, WP_093170164.1, WP_093170165.1, WP_093170166.1, WP_093170167.1, WP_093170168.1, WP_093172040.1, WP_093175127.1, WP_093170782.1, WP_093170912.1, WP_093174774.1, WP_093167320.1, WP_093167415.1, WP_093167896.1, WP_093168173.1, WP_093172781.1

Subsystem: Transport